Myo-inositol biosynthesis in Dissoconium aciculare CBS 342.82

Class: Polyol metabolism. Proteins placed by automatic annotation (unreviewed entries).

Sub-pathway: myo-inositol from D-glucose 6-phosphate
Step 1 of 2: inositol-3-phosphate synthase (EC 5.5.1.4). Genes: K489DRAFT_184450 (A0A6J3M910)
  D-glucose 6-phosphate = 1D-myo-inositol 3-phosphate [RHEA:10716]
Step 2 of 2: inositol-phosphate phosphatase (EC 3.1.3.25). Genes: K489DRAFT_377227 (A0A6J3MIP4)
  a myo-inositol phosphate + H2O = myo-inositol + phosphate [RHEA:24056]
